Dimethylallyl diphosphate biosynthesis in Kosakonia cowanii JCM 10956 = DSM 18146

Class: Isoprenoid biosynthesis. Proteins placed by automatic annotation (unreviewed entries).

Sub-pathway: dimethylallyl diphosphate from (2E)-4-hydroxy-3-methylbutenyl diphosphate
Step 1 of 1: 4-hydroxy-3-methylbut-2-enyl diphosphate reductase (EC 1.17.7.4). Genes: ispH (BWI95_02100, A0A807L9Q6)
  isopentenyl diphosphate + 2 oxidized [2Fe-2S]-[ferredoxin] + H2O = (2E)-4-hydroxy-3-methylbut-2-enyl diphosphate + 2 reduced [2Fe-2S]-[ferredoxin] + 2 H(+) [RHEA:24488]
  dimethylallyl diphosphate + 2 oxidized [2Fe-2S]-[ferredoxin] + H2O = (2E)-4-hydroxy-3-methylbut-2-enyl diphosphate + 2 reduced [2Fe-2S]-[ferredoxin] + 2 H(+) [RHEA:24825]
